AGORA2 Lactobacillus salivarius HO66 ATCC 11741: Cholesterol metabolism
Organism: Lactobacillus salivarius HO66 ATCC 11741
4 reactions and 2 genes.
Reactions are grouped by the subsystem they have in other AGORA2 strains.

1. Dimethylallyltranstransferase (DMATT), EC 2.5.1.1
   Dimethylallyl diphosphate + Isopentenyl diphosphate => Geranyl diphosphate + Diphosphate  (cytoplasm)
   Genes: 525364.3.peg.576
   Rhea 22411; KEGG R01658; MetaNetX MNXR97512

2. Geranyltranstransferase (GRTT), EC 2.5.1.10
   Geranyl diphosphate + Isopentenyl diphosphate => Farnesyl diphosphate + Diphosphate  (cytoplasm)
   Genes: 525364.3.peg.576
   Rhea 19364; KEGG R02003; MetaNetX MNXR99634

3. Farnesyltranstransferase (FRTT), EC 2.5.1.29
   Farnesyl diphosphate + Isopentenyl diphosphate => 2-trans,6-trans,10-trans-geranylgeranyl diphosphate(3-) + Diphosphate  (cytoplasm)
   Genes: 525364.3.peg.979
   MetaNetX MNXR55435

4. (R)-Mevalonate:NADP+ Oxidoreductase (Coa Acylating) (r0488), EC 1.1.1.34
   Coenzyme A + (R)-mevalonate + 2 Nicotinamide adenine dinucleotide phosphate <=> 2 proton + Hydroxymethylglutaryl-CoA + 2 Nicotinamide adenine dinucleotide phosphate - reduced  (cytoplasm)
   MetaNetX MNXR2981

Genes: 525364.3.peg.576, 525364.3.peg.979